16bestgem Ectocarpus fasciculatus MALE: NAD biosynthesis from 2-amino-3-carboxymuconate semialdehyde
Organism: Ectocarpus fasciculatus
4 reactions and 6 genes.

1. rxn02989
   2-amino-3-carboxymuconate-6-semialdehyde -> quinolinate + H2O + H+  (cytosol)

2. Nicotinate-nucleotide:pyrophosphate phosphoribosyltransferase
   5-phospho-α-D-ribose 1-diphosphate + quinolinate + 2 H+ -> β-nicotinate D-ribonucleotide + diphosphate + CO2  (cytosol)
   Genes: (E_fasciculatus_M_contig12_2077_1) or (E_fasciculatus_M_contig36_11453_1)

3. nicotinate-nucleotide adenylyltransferase
   β-nicotinate D-ribonucleotide + ATP + H+ -> nicotinate adenine dinucleotide + diphosphate  (cytosol)
   Genes: (E_fasciculatus_M_contig3_9924_1) or (E_fasciculatus_M_contig327_10815_1) or (E_fasciculatus_M_contig29_9558_1)

4. Deamido-NAD+:L-glutamine amido-ligase (AMP-forming)
   ATP + nicotinate adenine dinucleotide + L-glutamine + H2O -> H+ + L-glutamate + AMP + diphosphate + NAD+  (cytosol)
   Genes: E_fasciculatus_M_contig18_5400_1